Lus10016815.g targets (part 2 of 5)
Linum usitatissimum, PlantRegMap

Method: promoter scan with the factor's binding motif, no further support

Genes with the motif in their promoter, continued:
Lus10009247.g, Lus10009248.g, Lus10009249.g, Lus10009254.g, Lus10009270.g, Lus10009279.g, Lus10009289.g, Lus10009298.g, Lus10009302.g, Lus10009304.g, Lus10009309.g, Lus10009312.g, Lus10009319.g, Lus10009325.g, Lus10009332.g, Lus10009335.g, Lus10009337.g, Lus10009342.g, Lus10009349.g, Lus10009356.g, Lus10009357.g, Lus10009360.g, Lus10009366.g, Lus10009368.g, Lus10009373.g,
Lus10009375.g, Lus10009382.g, Lus10009386.g, Lus10009391.g, Lus10009396.g, Lus10009398.g, Lus10009399.g, Lus10009401.g, Lus10009406.g, Lus10009413.g, Lus10009415.g, Lus10009416.g, Lus10009426.g, Lus10009428.g, Lus10009436.g, Lus10009445.g, Lus10009446.g, Lus10009456.g, Lus10009458.g, Lus10009461.g, Lus10009462.g, Lus10009468.g, Lus10009474.g, Lus10009478.g, Lus10009491.g,
Lus10009500.g, Lus10009501.g, Lus10009519.g, Lus10009528.g, Lus10009533.g, Lus10009539.g, Lus10009540.g, Lus10009546.g, Lus10009547.g, Lus10009552.g, Lus10009557.g, Lus10009566.g, Lus10009569.g, Lus10009579.g, Lus10009586.g, Lus10009588.g, Lus10009598.g, Lus10009602.g, Lus10009610.g, Lus10009611.g, Lus10009615.g, Lus10009619.g, Lus10009622.g, Lus10009642.g, Lus10009646.g,
Lus10009654.g, Lus10009655.g, Lus10009668.g, Lus10009670.g, Lus10009676.g, Lus10009677.g, Lus10009679.g, Lus10009682.g, Lus10009685.g, Lus10009693.g, Lus10009697.g, Lus10009701.g, Lus10009718.g, Lus10009726.g, Lus10009759.g, Lus10009769.g, Lus10009783.g, Lus10009801.g, Lus10009809.g, Lus10009818.g, Lus10009836.g, Lus10009839.g, Lus10009845.g, Lus10009851.g, Lus10009855.g,
Lus10009859.g, Lus10009861.g, Lus10009862.g, Lus10009863.g, Lus10009866.g, Lus10009869.g, Lus10009873.g, Lus10009874.g, Lus10009878.g, Lus10009882.g, Lus10009883.g, Lus10009886.g, Lus10009887.g, Lus10009890.g, Lus10009895.g, Lus10009906.g, Lus10009907.g, Lus10009919.g, Lus10009924.g, Lus10009928.g, Lus10009930.g, Lus10009931.g, Lus10009933.g, Lus10009951.g, Lus10009952.g,
Lus10009955.g, Lus10009956.g, Lus10009960.g, Lus10009965.g, Lus10009966.g, Lus10009968.g, Lus10009969.g, Lus10009979.g, Lus10009983.g, Lus10009986.g, Lus10009987.g, Lus10009994.g, Lus10009995.g, Lus10010004.g, Lus10010018.g, Lus10010020.g, Lus10010025.g, Lus10010027.g, Lus10010031.g, Lus10010032.g, Lus10010044.g, Lus10010053.g, Lus10010073.g, Lus10010087.g, Lus10010090.g,
Lus10010092.g, Lus10010094.g, Lus10010095.g, Lus10010102.g, Lus10010107.g, Lus10010114.g, Lus10010120.g, Lus10010123.g, Lus10010132.g, Lus10010145.g, Lus10010153.g, Lus10010154.g, Lus10010157.g, Lus10010162.g, Lus10010164.g, Lus10010171.g, Lus10010179.g, Lus10010180.g, Lus10010181.g, Lus10010182.g, Lus10010187.g, Lus10010189.g, Lus10010190.g, Lus10010194.g, Lus10010196.g,
Lus10010200.g, Lus10010205.g, Lus10010224.g, Lus10010231.g, Lus10010238.g, Lus10010239.g, Lus10010244.g, Lus10010256.g, Lus10010269.g, Lus10010276.g, Lus10010277.g, Lus10010280.g, Lus10010283.g, Lus10010284.g, Lus10010286.g, Lus10010287.g, Lus10010289.g, Lus10010290.g, Lus10010291.g, Lus10010297.g, Lus10010302.g, Lus10010305.g, Lus10010316.g, Lus10010323.g, Lus10010329.g,
Lus10010335.g, Lus10010336.g, Lus10010342.g, Lus10010343.g, Lus10010347.g, Lus10010348.g, Lus10010349.g, Lus10010352.g, Lus10010353.g, Lus10010361.g, Lus10010377.g, Lus10010404.g, Lus10010405.g, Lus10010406.g, Lus10010407.g, Lus10010409.g, Lus10010410.g, Lus10010417.g, Lus10010419.g, Lus10010431.g, Lus10010435.g, Lus10010438.g, Lus10010442.g, Lus10010460.g, Lus10010484.g,
Lus10010493.g, Lus10010497.g, Lus10010499.g, Lus10010503.g, Lus10010514.g, Lus10010518.g, Lus10010521.g, Lus10010529.g, Lus10010536.g, Lus10010539.g, Lus10010541.g, Lus10010546.g, Lus10010549.g, Lus10010555.g, Lus10010561.g, Lus10010598.g, Lus10010617.g, Lus10010619.g, Lus10010629.g, Lus10010633.g, Lus10010642.g, Lus10010667.g, Lus10010669.g, Lus10010678.g, Lus10010684.g,
Lus10010692.g, Lus10010693.g, Lus10010696.g, Lus10010700.g, Lus10010707.g, Lus10010715.g, Lus10010716.g, Lus10010722.g, Lus10010723.g, Lus10010732.g, Lus10010734.g, Lus10010740.g, Lus10010741.g, Lus10010746.g, Lus10010752.g, Lus10010761.g, Lus10010770.g, Lus10010775.g, Lus10010778.g, Lus10010786.g, Lus10010788.g, Lus10010789.g, Lus10010794.g, Lus10010795.g, Lus10010802.g,
Lus10010805.g, Lus10010813.g, Lus10010816.g, Lus10010821.g, Lus10010824.g, Lus10010825.g, Lus10010833.g, Lus10010850.g, Lus10010854.g, Lus10010856.g, Lus10010860.g, Lus10010869.g, Lus10010871.g, Lus10010872.g, Lus10010874.g, Lus10010890.g, Lus10010895.g, Lus10010903.g, Lus10010905.g, Lus10010907.g, Lus10010918.g, Lus10010922.g, Lus10010923.g, Lus10010933.g, Lus10010935.g,
Lus10010937.g, Lus10010945.g, Lus10010952.g, Lus10010953.g, Lus10010960.g, Lus10010961.g, Lus10010963.g, Lus10010972.g, Lus10010973.g, Lus10010978.g, Lus10010983.g, Lus10010984.g, Lus10010990.g, Lus10010991.g, Lus10010993.g, Lus10010997.g, Lus10011000.g, Lus10011004.g, Lus10011005.g, Lus10011014.g, Lus10011015.g, Lus10011016.g, Lus10011019.g, Lus10011020.g, Lus10011022.g,
Lus10011023.g, Lus10011027.g, Lus10011037.g, Lus10011038.g, Lus10011050.g, Lus10011051.g, Lus10011054.g, Lus10011060.g, Lus10011061.g, Lus10011062.g, Lus10011065.g, Lus10011067.g, Lus10011076.g, Lus10011078.g, Lus10011079.g, Lus10011085.g, Lus10011089.g, Lus10011094.g, Lus10011095.g, Lus10011098.g, Lus10011101.g, Lus10011102.g, Lus10011106.g, Lus10011109.g, Lus10011111.g,
Lus10011117.g, Lus10011119.g, Lus10011120.g, Lus10011123.g, Lus10011124.g, Lus10011126.g, Lus10011128.g, Lus10011138.g, Lus10011139.g, Lus10011146.g, Lus10011168.g, Lus10011171.g, Lus10011173.g, Lus10011176.g, Lus10011179.g, Lus10011183.g, Lus10011185.g, Lus10011186.g, Lus10011198.g, Lus10011200.g, Lus10011206.g, Lus10011207.g, Lus10011208.g, Lus10011210.g, Lus10011215.g,
Lus10011227.g, Lus10011232.g, Lus10011234.g, Lus10011235.g, Lus10011237.g, Lus10011246.g, Lus10011266.g, Lus10011271.g, Lus10011289.g, Lus10011290.g, Lus10011297.g, Lus10011299.g, Lus10011300.g, Lus10011306.g, Lus10011317.g, Lus10011325.g, Lus10011328.g, Lus10011338.g, Lus10011343.g, Lus10011353.g, Lus10011361.g, Lus10011366.g, Lus10011368.g, Lus10011371.g, Lus10011376.g,
Lus10011378.g, Lus10011379.g, Lus10011393.g, Lus10011396.g, Lus10011398.g, Lus10011399.g, Lus10011402.g, Lus10011406.g, Lus10011408.g, Lus10011412.g, Lus10011413.g, Lus10011415.g, Lus10011419.g, Lus10011420.g, Lus10011425.g, Lus10011430.g, Lus10011432.g, Lus10011439.g, Lus10011441.g, Lus10011451.g, Lus10011458.g, Lus10011465.g, Lus10011480.g, Lus10011483.g, Lus10011484.g,
Lus10011488.g, Lus10011489.g, Lus10011492.g, Lus10011497.g, Lus10011499.g, Lus10011501.g, Lus10011503.g, Lus10011510.g, Lus10011520.g, Lus10011521.g, Lus10011526.g, Lus10011537.g, Lus10011538.g, Lus10011539.g, Lus10011543.g, Lus10011549.g, Lus10011550.g, Lus10011551.g, Lus10011552.g, Lus10011566.g, Lus10011567.g, Lus10011574.g, Lus10011575.g, Lus10011576.g, Lus10011580.g,
Lus10011582.g, Lus10011585.g, Lus10011595.g, Lus10011603.g, Lus10011616.g, Lus10011621.g, Lus10011627.g, Lus10011628.g, Lus10011635.g, Lus10011655.g, Lus10011660.g, Lus10011665.g, Lus10011670.g, Lus10011678.g, Lus10011682.g, Lus10011694.g, Lus10011696.g, Lus10011698.g, Lus10011715.g, Lus10011718.g, Lus10011738.g, Lus10011744.g, Lus10011745.g, Lus10011748.g, Lus10011749.g,
Lus10011750.g, Lus10011755.g, Lus10011760.g, Lus10011772.g, Lus10011779.g, Lus10011824.g, Lus10011830.g, Lus10011831.g, Lus10011834.g, Lus10011840.g, Lus10011841.g, Lus10011844.g, Lus10011850.g, Lus10011854.g, Lus10011859.g, Lus10011861.g, Lus10011862.g, Lus10011869.g, Lus10011878.g, Lus10011881.g, Lus10011882.g, Lus10011885.g, Lus10011893.g, Lus10011895.g, Lus10011896.g,
Lus10011897.g, Lus10011905.g, Lus10011918.g, Lus10011927.g, Lus10011930.g, Lus10011940.g, Lus10011947.g, Lus10011961.g, Lus10011967.g, Lus10011979.g, Lus10011982.g, Lus10011985.g, Lus10012000.g, Lus10012001.g, Lus10012007.g, Lus10012009.g, Lus10012010.g, Lus10012018.g, Lus10012021.g, Lus10012022.g, Lus10012023.g, Lus10012025.g, Lus10012033.g, Lus10012036.g, Lus10012037.g,
Lus10012049.g, Lus10012057.g, Lus10012060.g, Lus10012061.g, Lus10012069.g, Lus10012070.g, Lus10012071.g, Lus10012076.g, Lus10012085.g, Lus10012091.g, Lus10012093.g, Lus10012095.g, Lus10012102.g, Lus10012104.g, Lus10012105.g, Lus10012114.g, Lus10012121.g, Lus10012122.g, Lus10012123.g, Lus10012131.g, Lus10012139.g, Lus10012140.g, Lus10012141.g, Lus10012142.g, Lus10012146.g,
Lus10012147.g, Lus10012149.g, Lus10012153.g, Lus10012157.g, Lus10012160.g, Lus10012166.g, Lus10012168.g, Lus10012176.g, Lus10012181.g, Lus10012197.g, Lus10012200.g, Lus10012203.g, Lus10012214.g, Lus10012215.g, Lus10012216.g, Lus10012218.g, Lus10012219.g, Lus10012220.g, Lus10012222.g, Lus10012223.g, Lus10012224.g, Lus10012227.g, Lus10012229.g, Lus10012231.g, Lus10012239.g,
Lus10012246.g, Lus10012249.g, Lus10012254.g, Lus10012255.g, Lus10012256.g, Lus10012268.g, Lus10012272.g, Lus10012276.g, Lus10012277.g, Lus10012282.g, Lus10012283.g, Lus10012286.g, Lus10012293.g, Lus10012294.g, Lus10012299.g, Lus10012310.g, Lus10012316.g, Lus10012319.g, Lus10012331.g, Lus10012335.g, Lus10012345.g, Lus10012349.g, Lus10012360.g, Lus10012387.g, Lus10012388.g,
Lus10012395.g, Lus10012403.g, Lus10012416.g, Lus10012426.g, Lus10012431.g, Lus10012434.g, Lus10012442.g, Lus10012451.g, Lus10012456.g, Lus10012461.g, Lus10012465.g, Lus10012469.g, Lus10012474.g, Lus10012476.g, Lus10012481.g, Lus10012484.g, Lus10012498.g, Lus10012507.g, Lus10012516.g, Lus10012517.g, Lus10012518.g, Lus10012519.g, Lus10012521.g, Lus10012528.g, Lus10012529.g,
Lus10012531.g, Lus10012534.g, Lus10012537.g, Lus10012558.g, Lus10012564.g, Lus10012565.g, Lus10012566.g, Lus10012568.g, Lus10012579.g, Lus10012580.g, Lus10012581.g, Lus10012582.g, Lus10012593.g, Lus10012605.g, Lus10012611.g, Lus10012613.g, Lus10012616.g, Lus10012625.g, Lus10012638.g, Lus10012645.g, Lus10012646.g, Lus10012647.g, Lus10012650.g, Lus10012653.g, Lus10012664.g,
Lus10012680.g, Lus10012690.g, Lus10012692.g, Lus10012696.g, Lus10012701.g, Lus10012704.g, Lus10012709.g, Lus10012712.g, Lus10012713.g, Lus10012725.g, Lus10012728.g, Lus10012737.g, Lus10012738.g, Lus10012739.g, Lus10012741.g, Lus10012743.g, Lus10012745.g, Lus10012748.g, Lus10012752.g, Lus10012753.g, Lus10012754.g, Lus10012756.g, Lus10012765.g, Lus10012779.g, Lus10012791.g,
Lus10012794.g, Lus10012797.g, Lus10012804.g, Lus10012809.g, Lus10012814.g, Lus10012816.g, Lus10012818.g, Lus10012825.g, Lus10012827.g, Lus10012834.g, Lus10012835.g, Lus10012839.g, Lus10012846.g, Lus10012847.g, Lus10012855.g, Lus10012856.g, Lus10012858.g, Lus10012863.g, Lus10012871.g, Lus10012874.g, Lus10012877.g, Lus10012879.g, Lus10012883.g, Lus10012884.g, Lus10012889.g,
Lus10012894.g, Lus10012896.g, Lus10012898.g, Lus10012903.g, Lus10012905.g, Lus10012908.g, Lus10012909.g, Lus10012911.g, Lus10012917.g, Lus10012922.g, Lus10012930.g, Lus10012933.g, Lus10012934.g, Lus10012950.g, Lus10012951.g, Lus10012953.g, Lus10012961.g, Lus10012972.g, Lus10012995.g, Lus10012996.g, Lus10013002.g, Lus10013006.g, Lus10013011.g, Lus10013012.g, Lus10013013.g,
Lus10013014.g, Lus10013022.g, Lus10013033.g, Lus10013034.g, Lus10013038.g, Lus10013040.g, Lus10013048.g, Lus10013061.g, Lus10013068.g, Lus10013070.g, Lus10013091.g, Lus10013092.g, Lus10013099.g, Lus10013109.g, Lus10013112.g, Lus10013118.g, Lus10013119.g, Lus10013124.g, Lus10013127.g, Lus10013129.g, Lus10013132.g, Lus10013133.g, Lus10013138.g, Lus10013142.g, Lus10013150.g,
Lus10013151.g, Lus10013152.g, Lus10013154.g, Lus10013155.g, Lus10013156.g, Lus10013159.g, Lus10013163.g, Lus10013165.g, Lus10013186.g, Lus10013191.g, Lus10013210.g, Lus10013211.g, Lus10013214.g, Lus10013221.g, Lus10013231.g, Lus10013234.g, Lus10013236.g, Lus10013238.g, Lus10013249.g, Lus10013250.g, Lus10013251.g, Lus10013268.g, Lus10013272.g, Lus10013275.g, Lus10013279.g,
Lus10013286.g, Lus10013287.g, Lus10013289.g, Lus10013291.g, Lus10013292.g, Lus10013295.g, Lus10013298.g, Lus10013310.g, Lus10013316.g, Lus10013321.g, Lus10013324.g, Lus10013325.g, Lus10013327.g, Lus10013329.g, Lus10013340.g, Lus10013344.g, Lus10013345.g, Lus10013346.g, Lus10013353.g, Lus10013354.g, Lus10013355.g, Lus10013358.g, Lus10013361.g, Lus10013376.g, Lus10013382.g,
Lus10013388.g, Lus10013392.g, Lus10013396.g, Lus10013409.g, Lus10013418.g, Lus10013420.g, Lus10013425.g, Lus10013436.g, Lus10013437.g, Lus10013446.g, Lus10013448.g, Lus10013451.g, Lus10013455.g, Lus10013456.g, Lus10013468.g, Lus10013471.g, Lus10013476.g, Lus10013479.g, Lus10013486.g, Lus10013493.g, Lus10013495.g, Lus10013496.g, Lus10013497.g, Lus10013510.g, Lus10013515.g,
Lus10013521.g, Lus10013540.g, Lus10013542.g, Lus10013586.g, Lus10013588.g, Lus10013589.g, Lus10013593.g, Lus10013599.g, Lus10013609.g, Lus10013620.g, Lus10013641.g, Lus10013645.g, Lus10013646.g, Lus10013653.g, Lus10013656.g, Lus10013659.g, Lus10013679.g, Lus10013681.g, Lus10013682.g, Lus10013687.g, Lus10013689.g, Lus10013691.g, Lus10013696.g, Lus10013698.g, Lus10013700.g,
Lus10013702.g, Lus10013704.g, Lus10013706.g, Lus10013707.g, Lus10013711.g, Lus10013719.g, Lus10013720.g, Lus10013726.g, Lus10013730.g, Lus10013732.g, Lus10013735.g, Lus10013752.g, Lus10013756.g, Lus10013757.g, Lus10013759.g, Lus10013762.g, Lus10013770.g, Lus10013772.g, Lus10013773.g, Lus10013775.g, Lus10013778.g, Lus10013787.g, Lus10013789.g, Lus10013796.g, Lus10013806.g,
Lus10013808.g, Lus10013826.g, Lus10013834.g, Lus10013835.g, Lus10013844.g, Lus10013847.g, Lus10013848.g, Lus10013850.g, Lus10013856.g, Lus10013858.g, Lus10013859.g, Lus10013864.g, Lus10013866.g, Lus10013870.g, Lus10013871.g, Lus10013873.g, Lus10013874.g, Lus10013886.g, Lus10013888.g, Lus10013891.g, Lus10013893.g, Lus10013894.g, Lus10013908.g, Lus10013924.g, Lus10013928.g,
Lus10013929.g, Lus10013930.g, Lus10013932.g, Lus10013936.g, Lus10013938.g, Lus10013940.g, Lus10013941.g, Lus10013949.g, Lus10013955.g, Lus10013956.g, Lus10013961.g, Lus10013962.g, Lus10013966.g, Lus10013967.g, Lus10013968.g, Lus10013972.g, Lus10013983.g, Lus10013989.g, Lus10013991.g, Lus10013993.g, Lus10014001.g, Lus10014002.g, Lus10014005.g, Lus10014008.g, Lus10014017.g,
Lus10014018.g, Lus10014020.g, Lus10014023.g, Lus10014025.g, Lus10014032.g, Lus10014039.g, Lus10014041.g, Lus10014042.g, Lus10014045.g, Lus10014049.g, Lus10014058.g, Lus10014059.g, Lus10014062.g, Lus10014067.g, Lus10014068.g, Lus10014070.g, Lus10014072.g, Lus10014080.g, Lus10014092.g, Lus10014093.g, Lus10014098.g, Lus10014100.g, Lus10014107.g, Lus10014112.g, Lus10014118.g,
Lus10014120.g, Lus10014125.g, Lus10014126.g, Lus10014132.g, Lus10014155.g, Lus10014164.g, Lus10014170.g, Lus10014173.g, Lus10014185.g, Lus10014199.g, Lus10014200.g, Lus10014202.g, Lus10014211.g, Lus10014223.g, Lus10014225.g, Lus10014233.g, Lus10014234.g, Lus10014237.g, Lus10014238.g, Lus10014239.g, Lus10014248.g, Lus10014253.g, Lus10014254.g, Lus10014260.g, Lus10014262.g,
Lus10014269.g, Lus10014270.g, Lus10014273.g, Lus10014274.g, Lus10014282.g, Lus10014283.g, Lus10014284.g, Lus10014294.g, Lus10014297.g, Lus10014309.g, Lus10014320.g, Lus10014321.g, Lus10014331.g, Lus10014341.g, Lus10014348.g, Lus10014356.g, Lus10014368.g, Lus10014369.g, Lus10014370.g, Lus10014371.g, Lus10014374.g, Lus10014375.g, Lus10014376.g, Lus10014384.g, Lus10014390.g,
Lus10014391.g, Lus10014392.g, Lus10014393.g, Lus10014397.g, Lus10014401.g, Lus10014421.g, Lus10014422.g, Lus10014423.g, Lus10014430.g, Lus10014433.g, Lus10014441.g, Lus10014444.g, Lus10014446.g, Lus10014463.g, Lus10014464.g, Lus10014469.g, Lus10014470.g, Lus10014471.g, Lus10014478.g, Lus10014495.g, Lus10014501.g, Lus10014504.g, Lus10014517.g, Lus10014525.g, Lus10014533.g,
Lus10014534.g, Lus10014537.g, Lus10014541.g, Lus10014542.g, Lus10014544.g, Lus10014552.g, Lus10014553.g, Lus10014556.g, Lus10014562.g, Lus10014563.g, Lus10014565.g, Lus10014568.g, Lus10014571.g, Lus10014584.g, Lus10014598.g, Lus10014604.g, Lus10014607.g, Lus10014610.g, Lus10014612.g, Lus10014617.g, Lus10014631.g, Lus10014634.g, Lus10014635.g, Lus10014636.g, Lus10014665.g,
Lus10014666.g, Lus10014668.g, Lus10014669.g, Lus10014671.g, Lus10014674.g, Lus10014677.g, Lus10014678.g, Lus10014686.g, Lus10014691.g, Lus10014693.g, Lus10014698.g, Lus10014699.g, Lus10014703.g, Lus10014713.g, Lus10014718.g, Lus10014747.g, Lus10014749.g, Lus10014751.g, Lus10014756.g, Lus10014757.g, Lus10014764.g, Lus10014766.g, Lus10014772.g, Lus10014775.g, Lus10014783.g,
Lus10014785.g, Lus10014793.g, Lus10014799.g, Lus10014800.g, Lus10014804.g, Lus10014814.g, Lus10014823.g, Lus10014827.g, Lus10014830.g, Lus10014832.g, Lus10014835.g, Lus10014836.g, Lus10014841.g, Lus10014844.g, Lus10014852.g, Lus10014853.g, Lus10014865.g, Lus10014868.g, Lus10014877.g, Lus10014887.g, Lus10014892.g, Lus10014912.g, Lus10014918.g, Lus10014920.g, Lus10014928.g,
Lus10014929.g, Lus10014935.g, Lus10014938.g, Lus10014940.g, Lus10014941.g, Lus10014945.g, Lus10014949.g, Lus10014951.g, Lus10014952.g, Lus10014953.g, Lus10014960.g, Lus10014965.g, Lus10014968.g, Lus10014981.g, Lus10014987.g, Lus10014988.g, Lus10014989.g, Lus10014993.g, Lus10014994.g, Lus10014996.g, Lus10014998.g, Lus10014999.g, Lus10015001.g, Lus10015004.g, Lus10015005.g,
Lus10015007.g, Lus10015011.g, Lus10015014.g, Lus10015015.g, Lus10015019.g, Lus10015022.g, Lus10015026.g, Lus10015030.g, Lus10015043.g, Lus10015050.g, Lus10015053.g, Lus10015058.g, Lus10015071.g, Lus10015074.g, Lus10015077.g, Lus10015081.g, Lus10015083.g, Lus10015087.g, Lus10015101.g, Lus10015102.g, Lus10015104.g, Lus10015108.g, Lus10015111.g, Lus10015116.g, Lus10015119.g,
Lus10015125.g, Lus10015138.g, Lus10015141.g, Lus10015145.g, Lus10015152.g, Lus10015154.g, Lus10015155.g, Lus10015162.g, Lus10015164.g, Lus10015167.g, Lus10015172.g, Lus10015177.g, Lus10015178.g, Lus10015188.g, Lus10015193.g, Lus10015194.g, Lus10015202.g, Lus10015203.g, Lus10015204.g, Lus10015208.g, Lus10015209.g, Lus10015218.g, Lus10015219.g, Lus10015221.g, Lus10015222.g,
Lus10015228.g, Lus10015235.g, Lus10015238.g, Lus10015247.g, Lus10015251.g, Lus10015252.g, Lus10015264.g, Lus10015265.g, Lus10015268.g, Lus10015269.g, Lus10015270.g, Lus10015272.g, Lus10015274.g, Lus10015281.g, Lus10015284.g, Lus10015290.g, Lus10015292.g, Lus10015294.g, Lus10015297.g, Lus10015302.g, Lus10015307.g, Lus10015309.g, Lus10015310.g, Lus10015313.g, Lus10015314.g,
Lus10015315.g, Lus10015323.g, Lus10015325.g, Lus10015330.g, Lus10015337.g, Lus10015345.g, Lus10015347.g, Lus10015362.g, Lus10015366.g, Lus10015367.g, Lus10015386.g, Lus10015391.g, Lus10015392.g, Lus10015393.g, Lus10015397.g, Lus10015398.g, Lus10015406.g, Lus10015409.g, Lus10015411.g, Lus10015415.g, Lus10015416.g, Lus10015425.g, Lus10015428.g, Lus10015431.g, Lus10015433.g,
Lus10015435.g, Lus10015439.g, Lus10015441.g, Lus10015443.g, Lus10015463.g, Lus10015468.g, Lus10015471.g, Lus10015480.g, Lus10015493.g, Lus10015496.g, Lus10015502.g, Lus10015505.g, Lus10015506.g, Lus10015513.g, Lus10015528.g, Lus10015530.g, Lus10015532.g, Lus10015538.g, Lus10015548.g, Lus10015549.g, Lus10015552.g, Lus10015555.g, Lus10015556.g, Lus10015560.g, Lus10015568.g,
Lus10015570.g, Lus10015572.g, Lus10015575.g, Lus10015589.g, Lus10015595.g, Lus10015596.g, Lus10015619.g, Lus10015624.g, Lus10015631.g, Lus10015633.g, Lus10015639.g, Lus10015657.g, Lus10015661.g, Lus10015665.g, Lus10015667.g, Lus10015676.g, Lus10015677.g, Lus10015678.g, Lus10015680.g, Lus10015683.g, Lus10015687.g, Lus10015691.g, Lus10015692.g, Lus10015694.g, Lus10015701.g,
Lus10015719.g, Lus10015720.g, Lus10015722.g, Lus10015724.g, Lus10015729.g, Lus10015741.g, Lus10015742.g, Lus10015743.g, Lus10015761.g, Lus10015769.g, Lus10015779.g, Lus10015781.g, Lus10015782.g, Lus10015783.g, Lus10015792.g, Lus10015793.g, Lus10015794.g, Lus10015809.g, Lus10015811.g, Lus10015813.g, Lus10015818.g, Lus10015821.g, Lus10015833.g, Lus10015834.g, Lus10015845.g,
Lus10015847.g, Lus10015853.g, Lus10015854.g, Lus10015859.g, Lus10015861.g, Lus10015876.g, Lus10015877.g, Lus10015896.g, Lus10015901.g, Lus10015903.g, Lus10015905.g, Lus10015906.g, Lus10015911.g, Lus10015912.g, Lus10015913.g, Lus10015914.g, Lus10015919.g, Lus10015931.g, Lus10015936.g, Lus10015959.g, Lus10015964.g, Lus10015971.g, Lus10015973.g, Lus10015980.g, Lus10015989.g,
Lus10015993.g, Lus10015996.g, Lus10015999.g, Lus10016004.g, Lus10016006.g, Lus10016007.g, Lus10016009.g, Lus10016020.g, Lus10016022.g, Lus10016026.g, Lus10016032.g, Lus10016042.g, Lus10016043.g, Lus10016044.g, Lus10016048.g, Lus10016049.g, Lus10016056.g, Lus10016058.g, Lus10016086.g, Lus10016087.g, Lus10016089.g, Lus10016090.g, Lus10016115.g, Lus10016126.g, Lus10016127.g,
Lus10016135.g, Lus10016137.g, Lus10016140.g, Lus10016141.g, Lus10016149.g, Lus10016157.g, Lus10016163.g, Lus10016171.g, Lus10016174.g, Lus10016175.g, Lus10016179.g, Lus10016184.g, Lus10016194.g, Lus10016197.g, Lus10016208.g, Lus10016229.g, Lus10016230.g, Lus10016233.g, Lus10016234.g, Lus10016235.g, Lus10016237.g, Lus10016246.g, Lus10016266.g, Lus10016269.g, Lus10016273.g,
Lus10016276.g, Lus10016281.g, Lus10016284.g, Lus10016290.g, Lus10016294.g, Lus10016307.g, Lus10016317.g, Lus10016319.g, Lus10016321.g, Lus10016323.g, Lus10016326.g, Lus10016331.g, Lus10016334.g, Lus10016336.g, Lus10016355.g, Lus10016359.g, Lus10016364.g, Lus10016371.g, Lus10016375.g, Lus10016378.g, Lus10016394.g, Lus10016413.g, Lus10016420.g, Lus10016421.g, Lus10016423.g,
Lus10016431.g, Lus10016449.g, Lus10016458.g, Lus10016462.g, Lus10016463.g, Lus10016464.g, Lus10016478.g, Lus10016480.g, Lus10016502.g, Lus10016504.g, Lus10016515.g, Lus10016516.g, Lus10016525.g, Lus10016526.g, Lus10016529.g, Lus10016530.g, Lus10016532.g, Lus10016533.g, Lus10016536.g, Lus10016554.g, Lus10016555.g, Lus10016556.g, Lus10016559.g, Lus10016561.g, Lus10016562.g,
Lus10016572.g, Lus10016581.g, Lus10016585.g, Lus10016589.g, Lus10016599.g, Lus10016601.g, Lus10016602.g, Lus10016603.g, Lus10016607.g, Lus10016612.g, Lus10016614.g, Lus10016617.g, Lus10016630.g, Lus10016636.g, Lus10016638.g, Lus10016645.g, Lus10016647.g, Lus10016650.g, Lus10016656.g, Lus10016659.g, Lus10016664.g, Lus10016676.g, Lus10016679.g, Lus10016684.g, Lus10016693.g,
Lus10016713.g, Lus10016736.g, Lus10016737.g, Lus10016739.g, Lus10016744.g, Lus10016749.g, Lus10016750.g, Lus10016751.g, Lus10016756.g, Lus10016757.g, Lus10016762.g, Lus10016763.g, Lus10016764.g, Lus10016779.g, Lus10016780.g, Lus10016787.g, Lus10016800.g, Lus10016804.g, Lus10016811.g, Lus10016816.g, Lus10016820.g, Lus10016821.g, Lus10016830.g, Lus10016832.g, Lus10016833.g,
Lus10016834.g, Lus10016847.g, Lus10016855.g, Lus10016856.g, Lus10016858.g, Lus10016863.g, Lus10016865.g, Lus10016866.g, Lus10016870.g, Lus10016872.g, Lus10016877.g, Lus10016883.g, Lus10016892.g, Lus10016900.g, Lus10016911.g, Lus10016912.g, Lus10016920.g, Lus10016921.g, Lus10016926.g, Lus10016934.g, Lus10016937.g, Lus10016942.g, Lus10016943.g, Lus10016950.g, Lus10016956.g,
Lus10016957.g, Lus10016958.g, Lus10016967.g, Lus10016968.g, Lus10016969.g, Lus10016973.g, Lus10016978.g, Lus10016980.g, Lus10016993.g, Lus10016994.g, Lus10017001.g, Lus10017003.g, Lus10017005.g, Lus10017015.g, Lus10017018.g, Lus10017024.g, Lus10017030.g, Lus10017042.g, Lus10017045.g, Lus10017052.g, Lus10017056.g, Lus10017057.g, Lus10017081.g, Lus10017082.g, Lus10017084.g,
Lus10017094.g, Lus10017098.g, Lus10017107.g, Lus10017122.g, Lus10017127.g, Lus10017129.g, Lus10017138.g, Lus10017147.g, Lus10017150.g, Lus10017154.g, Lus10017158.g, Lus10017163.g, Lus10017171.g, Lus10017177.g, Lus10017184.g, Lus10017188.g, Lus10017189.g, Lus10017190.g, Lus10017201.g, Lus10017202.g, Lus10017204.g, Lus10017206.g, Lus10017223.g, Lus10017225.g, Lus10017228.g,
Lus10017229.g, Lus10017239.g, Lus10017243.g, Lus10017244.g, Lus10017245.g, Lus10017246.g, Lus10017248.g, Lus10017252.g, Lus10017253.g, Lus10017264.g, Lus10017283.g, Lus10017289.g, Lus10017295.g, Lus10017311.g, Lus10017312.g, Lus10017315.g, Lus10017318.g, Lus10017322.g, Lus10017328.g, Lus10017330.g, Lus10017332.g, Lus10017333.g, Lus10017339.g, Lus10017341.g, Lus10017342.g,
Lus10017349.g, Lus10017355.g, Lus10017356.g, Lus10017358.g, Lus10017362.g, Lus10017368.g, Lus10017369.g, Lus10017383.g, Lus10017384.g, Lus10017389.g, Lus10017390.g, Lus10017394.g, Lus10017395.g, Lus10017400.g, Lus10017401.g, Lus10017402.g, Lus10017406.g, Lus10017422.g, Lus10017430.g, Lus10017433.g, Lus10017436.g, Lus10017441.g, Lus10017442.g, Lus10017452.g, Lus10017456.g,
Lus10017461.g, Lus10017476.g, Lus10017480.g, Lus10017482.g, Lus10017483.g, Lus10017488.g, Lus10017490.g, Lus10017492.g, Lus10017511.g, Lus10017513.g, Lus10017516.g, Lus10017519.g, Lus10017522.g, Lus10017529.g, Lus10017532.g, Lus10017535.g, Lus10017536.g, Lus10017537.g, Lus10017559.g, Lus10017563.g, Lus10017565.g, Lus10017571.g, Lus10017576.g, Lus10017577.g, Lus10017589.g,
Lus10017598.g, Lus10017603.g, Lus10017604.g, Lus10017605.g, Lus10017606.g, Lus10017607.g, Lus10017612.g, Lus10017615.g, Lus10017617.g, Lus10017620.g, Lus10017622.g, Lus10017623.g, Lus10017626.g, Lus10017628.g, Lus10017629.g, Lus10017634.g, Lus10017635.g, Lus10017637.g, Lus10017655.g, Lus10017657.g, Lus10017663.g, Lus10017664.g, Lus10017689.g, Lus10017703.g, Lus10017708.g,
Lus10017709.g, Lus10017712.g, Lus10017720.g, Lus10017723.g, Lus10017733.g, Lus10017738.g, Lus10017739.g, Lus10017740.g, Lus10017757.g, Lus10017758.g, Lus10017763.g, Lus10017769.g, Lus10017776.g, Lus10017779.g, Lus10017781.g, Lus10017791.g, Lus10017792.g, Lus10017817.g, Lus10017829.g, Lus10017834.g, Lus10017841.g, Lus10017844.g, Lus10017845.g, Lus10017846.g, Lus10017853.g,
Lus10017856.g, Lus10017859.g, Lus10017874.g, Lus10017878.g, Lus10017879.g, Lus10017888.g, Lus10017889.g, Lus10017894.g, Lus10017896.g, Lus10017898.g, Lus10017900.g, Lus10017905.g, Lus10017910.g, Lus10017920.g, Lus10017923.g, Lus10017930.g, Lus10017938.g, Lus10017940.g, Lus10017941.g, Lus10017942.g, Lus10017946.g, Lus10017948.g, Lus10017956.g, Lus10017960.g, Lus10017963.g
